Organism: Pontibacter oryzae. Proteins placed by automatic annotation (unreviewed entries).

Sub-pathway: 2-hydroxy-3-oxobutyl phosphate from D-ribulose 5-phosphate
Step 1 of 1: 3,4-dihydroxy-2-butanone-4-phosphate synthase (EC 4.1.99.12); GTP cyclohydrolase II (EC 3.5.4.25). Genes: ribBA (D1627_02595, A0A399SLU6)
  D-ribulose 5-phosphate = (2S)-2-hydroxy-3-oxobutyl phosphate + formate + H(+) [RHEA:18457]
  GTP + 4 H2O = 2,5-diamino-6-hydroxy-4-(5-phosphoribosylamino)-pyrimidine + formate + 2 phosphate + 3 H(+) [RHEA:23704]

Sub-pathway: 5-amino-6-(D-ribitylamino)uracil from GTP
Step 2 of 4: diaminohydroxyphosphoribosylaminopyrimidine deaminase (EC 3.5.4.26); 5-amino-6-(5-phosphoribosylamino)uracil reductase (EC 1.1.1.193). Genes: ribD (D1627_11655, A0A399S4S4)
  2,5-diamino-6-hydroxy-4-(5-phosphoribosylamino)-pyrimidine + H2O + H(+) = 5-amino-6-(5-phospho-D-ribosylamino)uracil + NH4(+) [RHEA:21868]
  5-amino-6-(5-phospho-D-ribitylamino)uracil + NADP(+) = 5-amino-6-(5-phospho-D-ribosylamino)uracil + NADPH + H(+) [RHEA:17845]

Sub-pathway: riboflavin from 2-hydroxy-3-oxobutyl phosphate and 5-amino-6-(D-ribitylamino)uracil
Step 1 of 2: 6,7-dimethyl-8-ribityllumazine synthase (EC 2.5.1.78). Genes: ribH (D1627_11250, A0A399S5L4)
  (2S)-2-hydroxy-3-oxobutyl phosphate + 5-amino-6-(D-ribitylamino)uracil = 6,7-dimethyl-8-(1-D-ribityl)lumazine + phosphate + 2 H2O + H(+) [RHEA:26152]

Pathway: riboflavin biosynthesis (cofactor biosynthesis) in Pontibacter oryzae.
